Fluorobenzoate degradation - Richelia sinica
KEGG pathway rsin00364
Organism: Richelia sinica (Prokaryotes > Bacteria > Cyanobacteriota > Richelia)
Projected from a reference pathway through KEGG orthologs, so not all of it need apply to this organism.
Only part of this genome's gene assignments is listed here.
Class: Metabolism > Xenobiotics biodegradation and metabolism

[Reactions]
- 5-Fluoromuconolactone => 2-Maleylacetate. 5-Fluoromuconolactone + H2O <=> 2-Maleylacetate + Hydrofluoric acid (R08120, EC 3.1.1.45). Catalysed by carboxymethylenebutenolidase: B6N60_01923, B6N60_04980.
- 4-Fluoromuconolactone => 2-Maleylacetate. 4-Fluoromuconolactone + H2O <=> 2-Maleylacetate + Hydrofluoric acid (R08121, EC 3.1.1.45). Catalysed by carboxymethylenebutenolidase: B6N60_01923, B6N60_04980.
